Transport, Inner Membrane in Mycoplasma pirum ATCC 25960
Subsystem of EMBL GEMs Mycoplasma pirum ATCC 25960, a genome-scale metabolic model of Mycoplasma pirum ATCC 25960. It holds 43 reactions and 4 genes.
The model file names no subsystems; reactions are grouped by the subsystem or pathway that their identifiers have in BiGG, VMH, KEGG or MetaCyc, so a group may be only a fragment of its pathway.

1. 2-Acyl-sn-glycero-3-phosphatidate (n-C12:0) transporter via facilitated diffusion (periplasm)
   2-dodecanoyl-sn-glycerol 3-phosphate [periplasm] -> 2-dodecanoyl-sn-glycerol 3-phosphate [cytosol]

2. 2-Acyl-sn-glycero-3-phosphatidate (n-C14:0) transporter via facilitated diffusion (periplasm)
   2-tetradecanoyl-sn-glycerol 3-phosphate [periplasm] -> 2-tetradecanoyl-sn-glycerol 3-phosphate [cytosol]

3. 2-Acyl-sn-glycero-3-phosphatidate (n-C16:0) transporter via facilitated diffusion (periplasm)
   2-hexadecanoyl-sn-glycerol 3-phosphate [periplasm] -> 2-hexadecanoyl-sn-glycerol 3-phosphate [cytosol]

4. 2-Acyl-sn-glycero-3-phosphatidate (n-C16:1) transporter via facilitated diffusion (periplasm)
   2-hexadec-9-enoyl-sn-glycerol 3-phosphate [periplasm] -> 2-hexadec-9-enoyl-sn-glycerol 3-phosphate [cytosol]

5. 2-Acyl-sn-glycero-3-phosphatidate (n-C18:0) transporter via facilitated diffusion (periplasm)
   2-octadecanoyl-sn-glycerol 3-phosphate [periplasm] -> 2-octadecanoyl-sn-glycerol 3-phosphate [cytosol]

6. 2-Acyl-sn-glycero-3-phosphatidate (n-C18:1) transporter via facilitated diffusion (periplasm)
   2-octadec-11-enoyl-sn-glycerol 3-phosphate [periplasm] -> 2-octadec-11-enoyl-sn-glycerol 3-phosphate [cytosol]

7. 2-Acyl-sn-glycero-3-phosphoethanolamine (n-C12:0) transporter via facilitated diffusion (periplasm)
   2-Acyl-sn-glycero-3-phosphoethanolamine (n-C12:0) [periplasm] -> 2-Acyl-sn-glycero-3-phosphoethanolamine (n-C12:0) [cytosol]

8. 2-Acyl-sn-glycero-3-phosphoethanolamine (n-C14:1) transporter via facilitated diffusion (periplasm)
   2-Acyl-sn-glycero-3-phosphoethanolamine (n-C14:1) [periplasm] -> 2-Acyl-sn-glycero-3-phosphoethanolamine (n-C14:1) [cytosol]

9. 2-Acyl-sn-glycero-3-phosphoethanolamine (n-C16:1) transporter via facilitated diffusion (periplasm)
   2-Acyl-sn-glycero-3-phosphoethanolamine (n-C16:1) [periplasm] -> 2-Acyl-sn-glycero-3-phosphoethanolamine (n-C16:1) [cytosol]

10. 4-hydroxybenzoaldehyde transport in via proton symport  (periplasm)
   H+ [periplasm] + 4-Hydroxybenzaldehyde [periplasm] -> H+ [cytosol] + 4-Hydroxybenzaldehyde [cytosol]

11. Aminoimidazole riboside facilitated transport periplasm
   Aminoimidazole-riboside [periplasm] <-> Aminoimidazole-riboside [cytosol]

12. Benzaldehyde transport in via proton symport (periplasm)
   H+ [periplasm] + Benzaldehyde [periplasm] -> H+ [cytosol] + Benzaldehyde [cytosol]

13. CO2 transporter via diffusion (periplasm)
   CO2 [periplasm] <-> CO2 [cytosol]
   Genes: none (spontaneous)

14. Cytidine transport in via proton symport (periplasm)
   Cytidine [periplasm] + H+ [periplasm] <-> Cytidine [cytosol] + H+ [cytosol]

15. Ethanol reversible transport via diffusion (periplasm)
   Ethanol [periplasm] <-> Ethanol [cytosol]
   Genes: none (spontaneous)

16. Iron (II) transport via ABC system (GTP) (periplasm)
   GTP [cytosol] + H2O [cytosol] + Fe2+ [periplasm] -> Fe2+ [cytosol] + GDP [cytosol] + H+ [cytosol] + Phosphate [cytosol]
   Genes: WP_027123749.1

17. Iron (III) transport via ABC system (GTP) (periplasm)
   GTP [cytosol] + H2O [cytosol] + Fe3+ [periplasm] -> Fe3+ [cytosol] + GDP [cytosol] + H+ [cytosol] + Phosphate [cytosol]
   Genes: WP_027123749.1

18. Enterochelin transport2 via ABC system periplasm
   ATP [cytosol] + Enterochelin [cytosol] + H2O [cytosol] -> ADP [cytosol] + H+ [cytosol] + Phosphate [cytosol] + Enterochelin [periplasm]
   Genes: WP_052663088.1

19. Glycerol transport via channel (periplasm)
   Glycerol [cytosol] <-> Glycerol [periplasm]
   Genes: none (spontaneous)

20. H2O transport via diffusion (periplasm)
   H2O [periplasm] <-> H2O [cytosol]
   Genes: none (spontaneous)

21. L-histidine transport via ABC system (periplasm), EC 3.6.3.21
   ATP [cytosol] + H2O [cytosol] + L-Histidine [periplasm] -> ADP [cytosol] + H+ [cytosol] + L-Histidine [cytosol] + Phosphate [cytosol]

22. Indole transport via proton symport, reversible (periplasm)
   H+ [periplasm] + Indole [periplasm] <-> H+ [cytosol] + Indole [cytosol]

23. Phosphatidate transport via ABC system (n-C12:0, periplasm)
   ATP [cytosol] + H2O [cytosol] + 1,2-didodecanoyl-sn-glycerol 3-phosphate [cytosol] -> ADP [cytosol] + H+ [cytosol] + Phosphate [cytosol] + 1,2-didodecanoyl-sn-glycerol 3-phosphate [periplasm]
   Genes: WP_052663099.1

24. Phosphatidate transport via ABC system (n-C14:0, periplasm)
   ATP [cytosol] + H2O [cytosol] + 1,2-ditetradecanoyl-sn-glycerol 3-phosphate [cytosol] -> ADP [cytosol] + H+ [cytosol] + Phosphate [cytosol] + 1,2-ditetradecanoyl-sn-glycerol 3-phosphate [periplasm]
   Genes: WP_052663099.1

25. Phosphatidate transport via ABC system (n-C16:0, periplasm)
   ATP [cytosol] + H2O [cytosol] + 1,2-dihexadecanoyl-sn-glycerol 3-phosphate [cytosol] -> ADP [cytosol] + H+ [cytosol] + Phosphate [cytosol] + 1,2-dihexadecanoyl-sn-glycerol 3-phosphate [periplasm]
   Genes: WP_052663099.1

26. Phosphatidate transport via ABC system (n-C16:1, periplasm)
   ATP [cytosol] + H2O [cytosol] + 1,2-dihexadec-9-enoyl-sn-glycerol 3-phosphate [cytosol] -> ADP [cytosol] + H+ [cytosol] + Phosphate [cytosol] + 1,2-dihexadec-9-enoyl-sn-glycerol 3-phosphate [periplasm]
   Genes: WP_052663099.1

27. Phosphatidate transport via ABC system (n-C18:0, periplasm)
   ATP [cytosol] + H2O [cytosol] + 1,2-dioctadecanoyl-sn-glycerol 3-phosphate [cytosol] -> ADP [cytosol] + H+ [cytosol] + Phosphate [cytosol] + 1,2-dioctadecanoyl-sn-glycerol 3-phosphate [periplasm]
   Genes: WP_052663099.1

28. Phosphatidate transport via ABC system (n-C18:1, periplasm)
   ATP [cytosol] + H2O [cytosol] + 1,2-dioctadec-11-enoyl-sn-glycerol 3-phosphate [cytosol] -> ADP [cytosol] + H+ [cytosol] + Phosphate [cytosol] + 1,2-dioctadec-11-enoyl-sn-glycerol 3-phosphate [periplasm]
   Genes: WP_052663099.1

29. Phosphatidylethanolamine transport via ABC system (n-C12:0, periplasm)
   ATP [cytosol] + H2O [cytosol] + Phosphatidylethanolamine (didodecanoyl, n-C12:0) [cytosol] -> ADP [cytosol] + H+ [cytosol] + Phosphate [cytosol] + Phosphatidylethanolamine (didodecanoyl, n-C12:0) [periplasm]
   Genes: WP_052663099.1

30. Phosphatidylethanolamine transport via ABC system (n-C14:0, periplasm)
   ATP [cytosol] + H2O [cytosol] + Phosphatidylethanolamine (ditetradecanoyl, n-C14:0) [cytosol] -> ADP [cytosol] + H+ [cytosol] + Phosphate [cytosol] + Phosphatidylethanolamine (ditetradecanoyl, n-C14:0) [periplasm]
   Genes: WP_052663099.1

31. Phosphatidylethanolamine transport via ABC system (n-C14:1, periplasm)
   ATP [cytosol] + H2O [cytosol] + Phosphatidylethanolamine (ditetradec-7-enoyl, n-C14:1) [cytosol] -> ADP [cytosol] + H+ [cytosol] + Phosphate [cytosol] + Phosphatidylethanolamine (ditetradec-7-enoyl, n-C14:1) [periplasm]
   Genes: WP_052663099.1

32. Phosphatidylethanolamine transport via ABC system (n-C16:0, periplasm)
   ATP [cytosol] + H2O [cytosol] + Phosphatidylethanolamine (dihexadecanoyl, n-C16:0) [cytosol] -> ADP [cytosol] + H+ [cytosol] + Phosphate [cytosol] + Phosphatidylethanolamine (dihexadecanoyl, n-C16:0) [periplasm]
   Genes: WP_052663099.1

33. Phosphatidylethanolamine transport via ABC system (n-C16:1, periplasm)
   ATP [cytosol] + H2O [cytosol] + Phosphatidylethanolamine (dihexadec-9enoyl, n-C16:1) [cytosol] -> ADP [cytosol] + H+ [cytosol] + Phosphate [cytosol] + Phosphatidylethanolamine (dihexadec-9enoyl, n-C16:1) [periplasm]
   Genes: WP_052663099.1

34. Phosphatidylethanolamine transport via ABC system (n-C18:0, periplasm)
   ATP [cytosol] + H2O [cytosol] + Phosphatidylethanolamine (dioctadecanoyl, n-C18:0) [cytosol] -> ADP [cytosol] + H+ [cytosol] + Phosphate [cytosol] + Phosphatidylethanolamine (dioctadecanoyl, n-C18:0) [periplasm]
   Genes: WP_052663099.1

35. Phosphatidylethanolamine transport via ABC system (n-C18:1, periplasm)
   ATP [cytosol] + H2O [cytosol] + Phosphatidylethanolamine (dioctadec-11-enoyl, n-C18:1) [cytosol] -> ADP [cytosol] + H+ [cytosol] + Phosphate [cytosol] + Phosphatidylethanolamine (dioctadec-11-enoyl, n-C18:1) [periplasm]
   Genes: WP_052663099.1

36. Phosphatidylglycerophosphate transport via ABC system (n-C16:1, periplasm)
   ATP [cytosol] + H2O [cytosol] + Phosphatidylglycerophosphate (dihexadec-9-enoyl, n-C16:1) [cytosol] -> ADP [cytosol] + H+ [cytosol] + Phosphate [cytosol] + Phosphatidylglycerophosphate (dihexadec-9-enoyl, n-C16:1) [periplasm]
   Genes: WP_052663099.1

37. L-phenylalanine reversible transport via proton symport (periplasm)
   H+ [periplasm] + L-Phenylalanine [periplasm] <-> H+ [cytosol] + L-Phenylalanine [cytosol]

38. Phosphate transport in via three Na+ symporter (periplasm)
   3 Sodium [periplasm] + Phosphate [periplasm] -> 3 Sodium [cytosol] + Phosphate [cytosol]

39. L-Prolinylglycine (Pro-Gly) transport via ABC system (periplasm)
   ATP [cytosol] + H2O [cytosol] + L-Prolinylglycine [periplasm] -> ADP [cytosol] + H+ [cytosol] + Phosphate [cytosol] + L-Prolinylglycine [cytosol]

40. Putrescine transport via ABC system (periplasm), EC 3.6.3.31
   ATP [cytosol] + H2O [cytosol] + Putrescine [periplasm] -> ADP [cytosol] + H+ [cytosol] + Phosphate [cytosol] + Putrescine [cytosol]
   Genes: WP_081794285.1

41. Salmochelin S4 transport via ABC system periplasm
   ATP [cytosol] + H2O [cytosol] + Salmochelin-S4 [cytosol] -> ADP [cytosol] + H+ [cytosol] + Phosphate [cytosol] + Salmochelin-S4 [periplasm]
   Genes: WP_052663088.1

42. L-tyrosine reversible transport via proton symport (periplasm)
   H+ [periplasm] + L-Tyrosine [periplasm] <-> H+ [cytosol] + L-Tyrosine [cytosol]

43. UHBZ1t LPAREN pp RPAREN
   H+ [periplasm] + 4-Hydroxybenzoate [periplasm] <-> 4-Hydroxybenzoate [cytosol] + H+ [cytosol]

Genes: WP_027123749.1, WP_052663088.1, WP_052663099.1, WP_081794285.1